A KEGG organism pathway
Organism: Mycobacterium adipatum (Prokaryotes > Bacteria > Actinomycetota > Mycobacterium)
Genes are placed on KEGG's reference pathway by orthology. The organism may not use every step.
Only part of this genome's gene assignments is listed here.

Reactions
* (3S,6R)-6-Isopropenyl-3-methyl-2-oxo-oxepanone => (5R)-6-Hydroxy-5-isopropenyl-2-methylhexanoate. (3S,6R)-6-Isopropenyl-3-methyl-2-oxo-oxepanone + H2O <=> (5R)-6-Hydroxy-5-isopropenyl-2-methylhexanoate (R06391, EC 3.1.1.83). Catalysed by epsilon-lactone hydrolase: A7U43_05755, A7U43_24395.
* (4R,7R)-4-Isopropenyl-7-methyl-2-oxo-oxepanone => (3R)-6-Hydroxy-3-isopropenyl-heptanoate. (4R,7R)-4-Isopropenyl-7-methyl-2-oxo-oxepanone + H2O <=> (3R)-6-Hydroxy-3-isopropenyl-heptanoate (R06390, EC 3.1.1.83). Catalysed by epsilon-lactone hydrolase: A7U43_05755, A7U43_24395.
* Perillyl aldehyde => Perillic acid. Perillyl aldehyde + H2O + NAD+ <=> Perillic acid + NADH + H+ (R06366, EC 1.2.1.3). Catalysed by aldehyde dehydrogenase (NAD+): A7U43_01110, A7U43_02320, A7U43_04065, A7U43_07385, A7U43_10170, A7U43_11435, A7U43_15295, A7U43_19710, A7U43_21110, A7U43_26960.
* (3S,6S)-6-Isopropenyl-3-methyl-2-oxo-oxepanone => (5S)-6-Hydroxy-5-isopropenyl-2-methylhexanoate. (3S,6S)-6-Isopropenyl-3-methyl-2-oxo-oxepanone + H2O <=> (5S)-6-Hydroxy-5-isopropenyl-2-methylhexanoate (R06393, EC 3.1.1.83). Catalysed by epsilon-lactone hydrolase: A7U43_05755, A7U43_24395.
* (4S,7R)-4-Isopropenyl-7-methyl-2-oxo-oxepanone => (3S)-6-Hydroxy-3-isopropenyl-heptanoate. (4S,7R)-4-Isopropenyl-7-methyl-2-oxo-oxepanone + H2O <=> (3S)-6-Hydroxy-3-isopropenyl-heptanoate (R06392, EC 3.1.1.83). Catalysed by epsilon-lactone hydrolase: A7U43_05755, A7U43_24395.
* (R)-Limonene => Limonene-1,2-epoxide. (R)-Limonene + NADH + Oxygen + H+ <=> Limonene-1,2-epoxide + NAD+ + H2O (R06398, EC 1.14.13.107). Catalysed by limonene 1,2-monooxygenase: A7U43_06315.
* Limonene-1,2-epoxide => Limonene-1,2-diol. Limonene-1,2-epoxide + H2O <=> Limonene-1,2-diol (R05784, EC 3.3.2.8). Catalysed by limonene-1,2-epoxide hydrolase: A7U43_18885.
* (S)-Limonene => (4S)-Limonene-1,2-epoxide. (S)-Limonene + NADH + H+ + Oxygen <=> (4S)-Limonene-1,2-epoxide + NAD+ + H2O (R09385, EC 1.14.13.107). Catalysed by limonene 1,2-monooxygenase: A7U43_06315.
* (4S)-Limonene-1,2-epoxide => (1R,2R,4S)-Limonene-1,2-diol. (4S)-Limonene-1,2-epoxide + H2O <=> (1R,2R,4S)-Limonene-1,2-diol (R09387, EC 3.3.2.8). Catalysed by limonene-1,2-epoxide hydrolase: A7U43_18885.
* (S)-Limonene => (4S)-Limonene-1,2-epoxide. (S)-Limonene + NADPH + Oxygen + H+ <=> (4S)-Limonene-1,2-epoxide + NADP+ + H2O (R09389, EC 1.14.13.107). Catalysed by limonene 1,2-monooxygenase: A7U43_06315.
* (R)-Limonene => Limonene-1,2-epoxide. (R)-Limonene + NADPH + Oxygen + H+ <=> Limonene-1,2-epoxide + NADP+ + H2O (R09393, EC 1.14.13.107). Catalysed by limonene 1,2-monooxygenase: A7U43_06315.

Name of this pathway: Limonene and pinene degradation - Mycobacterium adipatum
KEGG pathway madi00903
Class: Metabolism > Metabolism of terpenoids and polyketides
